A KEGG organism pathway
Organism: Mycoplasmopsis californica ST-6 (Prokaryotes > Bacteria > Mycoplasmatota > Mycoplasmopsis)
Projected from a reference pathway through KEGG orthologs, so not all of it need apply to this organism.

## Reactions
N4-Acetylaminobutanal => 4-Acetamidobutanoate. N4-Acetylaminobutanal + NAD+ + H2O <=> 4-Acetamidobutanoate + NADH + H+ (R05050, EC 1.2.1.3). Catalysed by aldehyde dehydrogenase (NAD+): MCFN_03025.
4-Aminobutyraldehyde => 4-Aminobutanoate. 4-Aminobutyraldehyde + NADP+ + H2O <=> 4-Aminobutanoate + NADPH + H+ (R01986, EC 1.2.1.3). Catalysed by aldehyde dehydrogenase (NAD+): MCFN_03025.
4-Aminobutyraldehyde => 4-Aminobutanoate. 4-Aminobutyraldehyde + NAD+ + H2O <=> 4-Aminobutanoate + NADH + H+ (R02549, EC 1.2.1.3). Catalysed by aldehyde dehydrogenase (NAD+): MCFN_03025.
Peptide => L-Proline. Peptide + H2O <=> L-Proline + Peptide (R00135, EC 3.4.11.5). Catalysed by proline iminopeptidase: pip (MCFN_02130).

Name of this pathway: Arginine and proline metabolism - Mycoplasmopsis californica ST-6
KEGG pathway mcr00330
Class: Metabolism > Amino acid metabolism
